Regulon: Do005745.1 targets (part 2 of 2)
Species: Dichanthelium oligosanthes
Database: PlantRegMap
Method: promoter motif matches that lie in conserved elements or pass the FunTFBS conservation filter

Targets with a motif in a conserved element, continued:
Do008387.1, Do011099.1, Do000088.1, Do014327.1, Do024697.1, Do003379.1, Do010898.1, Do006799.1, Do017491.1, Do000524.1, Do021507.1, Do000304.1, Do004008.1, Do014669.1, Do020804.1, Do011316.1, Do015470.1, Do026202.1, Do005411.1, Do021741.1, Do022529.1, Do002424.1, Do021090.1, Do003656.1, Do002810.1,
Do000118.1, Do013131.1, Do001301.1, Do004136.1, Do002842.1, Do026305.1, Do009324.1, Do007193.1, Do015775.1, Do002151.1, Do000024.1, Do023095.1, Do028222.1, Do014930.1, Do015286.1, Do020366.1, Do004829.1, Do002768.1, Do000803.1, Do008965.1, Do003129.1, Do023679.1, Do015111.1, Do007604.1, Do023183.1,
Do011665.1, Do012050.1, Do005779.1, Do029553.1, Do015949.1, Do016445.1, Do008621.1, Do012094.1, Do008639.1, Do010662.1, Do025979.1, Do017266.1, Do017784.1, Do024208.1, Do003465.1, Do023950.1, Do015850.1, Do021765.1, Do020617.1, Do006312.1, Do002751.1, Do013134.1, Do005267.1, Do006234.1, Do018732.1,
Do022428.1, Do007567.1, Do006390.1, Do003535.1, Do010083.1, Do021105.1, Do003728.1, Do025479.1, Do000928.1, Do013631.1, Do024185.1, Do000946.1, Do002157.1, Do009481.1, Do026996.1, Do026157.1, Do012992.1, Do006217.1, Do022777.1, Do006532.1, Do015984.1, Do014157.1, Do006868.1, Do002399.1, Do013564.1,
Do029304.1, Do001823.1, Do021375.1, Do028817.1, Do005866.1, Do025714.1, Do004819.1, Do009234.1, Do002623.1, Do003543.1, Do018492.1, Do006316.1, Do020815.1, Do003845.1, Do004433.1, Do010527.1, Do024099.1, Do000645.1, Do005771.1, Do000936.1, Do003033.1, Do014925.1, Do021039.1, Do004969.1, Do010703.1,
Do007231.1, Do012670.1, Do014870.1, Do025047.1, Do000487.1, Do007688.1, Do016645.1, Do026299.1, Do004833.1, Do014023.1, Do008804.1, Do006179.1, Do017992.1, Do005560.1, Do002871.1, Do012511.1, Do000677.1, Do014484.1, Do014657.1, Do013217.1, Do024910.1, Do028371.1, Do001098.1, Do024011.1, Do019856.1,
Do000226.1, Do022709.1, Do024610.1, Do006669.1, Do014557.1, Do010954.1, Do019461.1, Do006539.1, Do013762.1, Do017129.1, Do017127.1, Do013369.1, Do012777.1, Do002981.1, Do016554.1, Do017577.1, Do002208.1, Do004406.1, Do007798.1, Do015744.1, Do016523.1, Do007716.1, Do003924.1, Do015257.1, Do002000.1,
Do013338.1, Do002497.1, Do019073.1, Do026917.1, Do015523.1, Do006501.1, Do014227.1, Do003433.1, Do015072.1, Do024047.1, Do006202.1, Do007576.1, Do002602.1, Do012562.1, Do006852.1, Do000657.1, Do002171.1, Do013521.1, Do016066.1, Do021130.1, Do014239.1, Do002699.1, Do011564.1, Do021388.1, Do010520.1,
Do018078.1, Do017023.1, Do006041.1, Do016422.1, Do003494.1, Do005797.1, Do001500.1, Do009689.1, Do022651.1, Do010257.1, Do025776.1, Do015641.1, Do009266.1, Do008383.1, Do006489.1, Do022470.1, Do012222.1, Do005555.1, Do001844.1, Do005593.1, Do017693.1, Do003998.1, Do010068.1, Do005417.1, Do004851.1,
Do004097.1, Do011310.1, Do008720.1, Do009334.1, Do005912.1, Do020294.1, Do000321.1, Do013522.1, Do021183.1, Do017924.1, Do028055.1, Do015531.1, Do002671.1, Do021890.1, Do016420.1, Do019366.1, Do002263.1, Do010582.1, Do020267.1, Do005099.1, Do018021.1, Do010230.1, Do008445.1, Do024109.1, Do023394.1,
Do017819.1, Do010253.1, Do006807.1, Do012871.1, Do010852.1, Do025919.1, Do023243.1, Do014652.1, Do010936.1, Do021936.1, Do020954.1, Do000113.1, Do008869.1, Do018141.1, Do014455.1, Do027577.1, Do008400.1, Do024523.1, Do023167.1, Do011066.1, Do005853.1, Do000929.1, Do018221.1, Do006708.1, Do016560.1,
Do016320.1, Do018034.1, Do003203.1, Do003383.1, Do021523.1, Do006450.1, Do016078.1, Do013632.1, Do018213.1, Do010216.1, Do010159.1, Do021175.1, Do004323.1, Do010911.1, Do000143.1, Do015673.1, Do011112.1, Do021000.1, Do020679.1, Do012857.1, Do008924.1, Do000432.1, Do014525.1, Do003013.1, Do015899.1,
Do000756.1, Do017721.1, Do017892.1, Do006438.1, Do020782.1, Do013091.1, Do001751.1, Do014726.1, Do001831.1, Do001508.1, Do000461.1, Do004989.1, Do006275.1, Do001032.1, Do005682.1, Do007549.1, Do026108.1, Do018578.1, Do027614.1, Do020931.1, Do011248.1, Do004129.1, Do018801.1, Do001902.1, Do024049.1,
Do009692.1, Do007356.1, Do014545.1, Do028796.1, Do007652.1, Do024236.1, Do001671.1, Do019092.1, Do012439.1, Do006550.1, Do004632.1, Do014882.1, Do021149.1, Do012418.1, Do021537.1, Do008452.1, Do006751.1, Do001086.1, Do011130.1, Do007168.1, Do002189.1, Do019831.1, Do005233.1, Do013357.1, Do023703.1,
Do007108.1, Do012399.1, Do000566.1, Do028035.1, Do008478.1, Do020061.1, Do010029.1, Do010066.1, Do006341.1, Do000938.1, Do008246.1, Do025024.1, Do017618.1, Do018010.1, Do000649.1, Do029746.1, Do027828.1, Do015367.1, Do006832.1, Do024033.1, Do007335.1, Do017599.1, Do009600.1, Do024720.1, Do028279.1,
Do018200.1, Do014328.1, Do011167.1, Do021645.1, Do004501.1, Do026216.1, Do002466.1, Do007432.1, Do010350.1, Do007632.1, Do002845.1, Do011755.1, Do015516.1, Do019081.1, Do000404.1, Do019370.1, Do015378.1, Do004154.1, Do011752.1, Do019233.1, Do024413.1, Do002342.1, Do015640.1, Do002403.1, Do028119.1,
Do022945.1, Do006875.1, Do022936.1, Do018003.1, Do009094.1, Do018158.1, Do011258.1, Do009080.1, Do001237.1, Do006411.1, Do011021.1, Do015508.1, Do008824.1, Do011081.1, Do008379.1, Do000879.1, Do020579.1, Do011854.1, Do007808.1, Do010893.1, Do007058.1, Do005953.1, Do002054.1, Do011009.1, Do008358.1,
Do005486.1, Do007563.1, Do016252.1, Do000015.1, Do020550.1, Do014456.1, Do000423.1, Do006383.1, Do011720.1, Do001162.1, Do010883.1, Do019035.1, Do006498.1, Do002144.1, Do006267.1, Do016036.1, Do016825.1, Do009635.1, Do001462.1, Do002498.1, Do021678.1, Do014282.1, Do003705.1, Do008064.1, Do013845.1,
Do025613.1, Do024663.1, Do017526.1, Do001379.1, Do006437.1, Do013109.1, Do010815.1, Do015952.1, Do002916.1, Do002513.1, Do006082.1, Do007758.1, Do011736.1, Do011575.1, Do009458.1, Do024478.1, Do018253.1, Do001416.1, Do006591.1, Do009814.1, Do006209.1, Do010477.1, Do024187.1, Do012484.1, Do020888.1,
Do001281.1, Do001704.1, Do020810.1, Do009842.1, Do004541.1, Do024456.1, Do025901.1, Do019182.1, Do029752.1, Do018733.1, Do003073.1, Do016450.1, Do010774.1, Do013135.1, Do023461.1, Do013253.1, Do024216.1, Do016731.1, Do022545.1, Do009729.1, Do011159.1, Do023191.1, Do022404.1, Do006878.1, Do025963.1,
Do001734.1, Do009308.1, Do016129.1, Do023033.1, Do003113.1, Do009823.1, Do026911.1, Do020608.1, Do015471.1, Do009373.1, Do013147.1, Do002992.1, Do021671.1, Do005272.1, Do006535.1, Do020101.1, Do002043.1, Do000658.1, Do018346.1, Do020484.1, Do004018.1, Do001803.1, Do021985.1, Do003284.1, Do024734.1,
Do024848.1, Do015211.1, Do012847.1, Do010485.1, Do026222.1, Do003114.1, Do004557.1, Do006212.1, Do027605.1, Do001034.1, Do002941.1, Do003285.1, Do015400.1, Do005939.1, Do020373.1, Do018082.1, Do010916.1, Do001953.1, Do019609.1, Do011936.1, Do021476.1, Do000206.1, Do010132.1, Do009300.1, Do003320.1,
Do024978.1, Do011638.1, Do019865.1, Do014628.1, Do017912.1, Do029486.1, Do021492.1, Do006520.1, Do005447.1, Do004774.1, Do007138.1, Do006935.1, Do010677.1, Do006598.1, Do013477.1, Do010808.1, Do015287.1, Do004515.1, Do021237.1, Do016808.1, Do020885.1, Do026658.1, Do005296.1, Do006296.1, Do020170.1,
Do018851.1, Do026843.1, Do008243.1, Do023390.1, Do015882.1, Do023589.1, Do008766.1, Do018618.1, Do000347.1, Do012145.1, Do016050.1, Do011510.1, Do015231.1, Do020029.1, Do015112.1, Do002419.1, Do015993.1, Do028902.1, Do007194.1, Do024897.1, Do006939.1, Do020540.1, Do013101.1, Do003550.1, Do028356.1,
Do001697.1, Do026753.1, Do016665.1, Do005677.1, Do009254.1, Do015837.1, Do022592.1, Do011906.1, Do017516.1, Do002861.1, Do018651.1, Do002450.1, Do002052.1, Do004054.1, Do011781.1, Do022575.1, Do007615.1, Do001956.1, Do015054.1, Do001036.1, Do007068.1, Do012742.1, Do001151.1, Do017866.1, Do002802.1,
Do004324.1, Do004658.1, Do028431.1, Do023906.1, Do019012.1, Do016828.1, Do004083.1, Do004575.1, Do009485.1, Do006236.1, Do010006.1, Do017408.1, Do009864.1, Do000395.1, Do029091.1, Do005960.1, Do013786.1, Do001648.1, Do013429.1, Do006241.1, Do002400.1, Do027871.1, Do026933.1, Do015925.1, Do023040.1,
Do006242.1, Do016134.1, Do009746.1, Do027263.1, Do002199.1, Do010602.1, Do005343.1, Do023434.1, Do016747.1, Do010346.1, Do024670.1, Do024855.1, Do001008.1, Do023393.1, Do023729.1, Do008575.1, Do008282.1, Do017101.1, Do005567.1, Do002150.1, Do000198.1, Do021535.1, Do020935.1, Do015349.1, Do011869.1,
Do027686.1, Do007649.1, Do027407.1, Do012529.1, Do002429.1, Do025595.1, Do001780.1, Do015805.1, Do002883.1, Do001994.1, Do006717.1, Do012997.1, Do000081.1, Do010433.1, Do019436.1, Do015226.1, Do000388.1, Do001929.1, Do012942.1, Do016580.1, Do007254.1, Do005473.1, Do004193.1, Do029741.1, Do003574.1,
Do005531.1, Do016225.1, Do016287.1, Do012705.1, Do012850.1, Do027736.1, Do015052.1, Do015506.1, Do004702.1, Do006273.1, Do000751.1, Do010445.1, Do011526.1, Do012595.1, Do010437.1, Do006306.1, Do002192.1, Do027186.1, Do003256.1, Do024487.1, Do026526.1, Do017399.1, Do001958.1, Do023771.1, Do014108.1,
Do004802.1, Do018396.1, Do002856.1, Do014994.1, Do009944.1, Do002736.1, Do013384.1, Do022959.1, Do022471.1, Do004830.1, Do007317.1, Do000534.1, Do003473.1, Do022058.1, Do021560.1, Do005705.1, Do009141.1, Do004747.1, Do011461.1, Do000691.1, Do013990.1, Do028890.1, Do020543.1, Do013652.1, Do026088.1,
Do001294.1, Do007030.1, Do019899.1, Do010311.1, Do003687.1, Do016651.1, Do025232.1, Do012168.1, Do007530.1, Do016940.1, Do010345.1, Do019766.1, Do014014.1, Do023973.1, Do021430.1, Do005095.1, Do021391.1, Do002346.1, Do010454.1, Do020467.1, Do023684.1, Do003032.1, Do006254.1, Do003040.1, Do011828.1,
Do001106.1, Do006218.1, Do015752.1, Do029594.1, Do019889.1, Do010507.1, Do006734.1, Do021590.1, Do012212.1, Do024729.1, Do000760.1, Do001550.1, Do006166.1, Do019504.1, Do018464.1, Do009932.1, Do000258.1, Do002375.1, Do018616.1, Do009545.1, Do002529.1, Do001058.1, Do024418.1, Do011285.1, Do008600.1,
Do013060.1, Do011961.1, Do012972.1, Do005803.1, Do001204.1, Do017402.1, Do023943.1, Do018615.1, Do018718.1, Do017181.1, Do015350.1, Do028068.1, Do027811.1, Do018201.1, Do013436.1, Do001836.1, Do025032.1, Do025724.1, Do018452.1, Do000660.1, Do007613.1, Do003485.1, Do009983.1, Do017372.1, Do004942.1,
Do015999.1, Do012960.1, Do002833.1, Do009565.1, Do016254.1, Do019263.1, Do026031.1, Do000911.1, Do028100.1, Do001023.1, Do016415.1, Do003890.1, Do014640.1, Do021021.1, Do023961.1, Do007562.1, Do012284.1, Do000218.1, Do014753.1, Do007027.1, Do011921.1, Do015134.1, Do003063.1, Do004817.1, Do016772.1,
Do000333.1, Do022693.1, Do001269.1, Do019873.1, Do016708.1, Do008077.1, Do005158.1, Do010195.1, Do005720.1, Do008992.1, Do000526.1, Do012782.1, Do003292.1, Do001044.1, Do007940.1, Do011886.1, Do000643.1, Do003553.1, Do000664.1, Do006801.1, Do027121.1, Do000956.1, Do022593.1, Do005913.1, Do027839.1,
Do008425.1, Do015427.1, Do019788.1, Do003549.1, Do021601.1, Do026805.1, Do027967.1, Do010165.1, Do015100.1, Do011505.1, Do010984.1, Do008778.1, Do010554.1, Do016718.1, Do005076.1, Do023555.1, Do019010.1, Do006639.1, Do001315.1, Do020201.1, Do013258.1, Do012289.1, Do007827.1, Do016348.1, Do028682.1,
Do007527.1, Do009603.1, Do015586.1, Do013121.1, Do019158.1, Do016459.1, Do006088.1, Do025472.1, Do005071.1, Do026065.1, Do015253.1, Do023697.1, Do013421.1, Do015904.1, Do029844.1, Do001448.1, Do004387.1, Do004320.1, Do010498.1, Do013197.1, Do022997.1, Do010972.1, Do021952.1, Do015167.1, Do021738.1,
Do021887.1, Do010524.1, Do002821.1, Do006235.1, Do013228.1, Do011358.1, Do023286.1, Do001754.1, Do029817.1, Do000791.1, Do018216.1, Do029835.1, Do018068.1, Do016253.1, Do016407.1, Do001564.1, Do013479.1, Do025402.1, Do013321.1, Do019342.1, Do004376.1, Do009776.1, Do000633.1, Do016990.1, Do004954.1,
Do008524.1, Do009534.1, Do012170.1, Do010380.1, Do010475.1, Do015705.1, Do002332.1, Do014290.1, Do006238.1, Do027414.1, Do010998.1, Do011440.1, Do011378.1, Do000516.1, Do007977.1, Do007617.1, Do023828.1, Do011292.1, Do013858.1, Do014305.1, Do026783.1, Do025255.1, Do007041.1, Do005681.1, Do007734.1,
Do003519.1, Do026304.1, Do027331.1, Do011346.1, Do011134.1, Do026747.1, Do000023.1, Do010217.1, Do004421.1, Do018297.1, Do017273.1, Do013011.1, Do005259.1, Do008451.1, Do026608.1, Do005620.1, Do015307.1, Do027074.1, Do004620.1, Do012991.1, Do011692.1, Do005160.1, Do006472.1, Do003348.1, Do000593.1,
Do014230.1, Do012261.1, Do024189.1, Do024753.1, Do020178.1, Do019022.1, Do013006.1, Do023198.1, Do003615.1, Do027509.1, Do018689.1, Do018008.1, Do000968.1, Do009500.1, Do005758.1, Do010387.1, Do024846.1, Do005581.1, Do002406.1, Do013324.1, Do011206.1, Do015137.1, Do022532.1, Do021147.1, Do022385.1,
Do005112.1, Do018872.1, Do002477.1, Do000557.1, Do018606.1, Do029257.1, Do011641.1, Do022261.1, Do028565.1, Do013977.1, Do009217.1, Do011273.1, Do015588.1, Do023625.1, Do012237.1, Do028013.1, Do013120.1, Do002564.1, Do023108.1, Do026653.1, Do011209.1, Do009702.1, Do011815.1, Do002770.1, Do001924.1,
Do020189.1, Do001467.1, Do029392.1, Do029754.1, Do005482.1, Do005268.1, Do019292.1, Do010897.1, Do010386.1, Do022567.1, Do023029.1, Do008974.1, Do000973.1, Do028342.1, Do000903.1, Do019298.1, Do003773.1, Do014441.1, Do020508.1, Do014095.1, Do017948.1, Do006758.1, Do022952.1, Do011723.1, Do026499.1,
Do008330.1, Do025934.1, Do011494.1, Do016806.1, Do014658.1, Do017158.1, Do024160.1, Do024575.1, Do005016.1, Do003503.1, Do003092.1, Do016689.1, Do021800.1, Do011623.1, Do023694.1, Do000530.1, Do021053.1, Do018058.1, Do008962.1, Do006402.1, Do024826.1, Do008388.1, Do000995.1, Do017130.1, Do023334.1,
Do026833.1, Do004478.1, Do010178.1, Do018928.1, Do001747.1, Do006869.1, Do010192.1, Do017125.1, Do025153.1, Do006446.1, Do021245.1, Do013308.1, Do024195.1, Do012079.1, Do017651.1, Do010108.1, Do006221.1, Do006933.1, Do005458.1, Do010459.1, Do009248.1, Do027723.1, Do014152.1, Do001157.1, Do009496.1,
Do028916.1, Do013660.1, Do018390.1, Do017089.1, Do010643.1, Do013164.1, Do014857.1, Do013260.1, Do004894.1, Do004362.1, Do011113.1, Do002290.1, Do007866.1, Do002276.1, Do020770.1, Do012458.1, Do001840.1, Do007710.1, Do008250.1, Do000364.1, Do002764.1, Do016430.1, Do001894.1, Do010770.1, Do017292.1,
Do028685.1, Do009830.1, Do017227.1, Do000039.1, Do001919.1, Do022707.1, Do022043.1, Do010884.1, Do010397.1, Do003867.1, Do019567.1, Do025005.1, Do007966.1, Do025949.1, Do005327.1, Do015759.1, Do015505.1, Do011922.1, Do022266.1, Do001083.1, Do009687.1, Do014085.1, Do027259.1, Do015066.1, Do005721.1,
Do028282.1, Do022555.1, Do016575.1, Do023598.1, Do000472.1, Do008046.1, Do008834.1, Do009469.1, Do016465.1, Do023275.1, Do024276.1, Do019832.1, Do018100.1, Do012725.1, Do002377.1, Do015755.1, Do010991.1, Do015038.1, Do012167.1, Do009133.1, Do019018.1, Do007229.1, Do015781.1, Do022710.1, Do021803.1,
Do014276.1, Do026189.1, Do006593.1, Do023750.1, Do002371.1, Do000710.1, Do002546.1, Do002181.1, Do023463.1, Do009100.1, Do005748.1, Do024101.1, Do018087.1, Do016647.1, Do020593.1, Do008365.1, Do002753.1, Do010283.1, Do006096.1, Do024348.1, Do025268.1, Do013330.1, Do015194.1, Do020076.1, Do013000.1,
Do005680.1, Do013297.1, Do003324.1, Do017624.1, Do001079.1, Do025306.1, Do001971.1, Do012443.1, Do014890.1, Do014789.1, Do009735.1, Do005791.1, Do011904.1, Do019878.1, Do022169.1, Do003152.1, Do011338.1, Do010676.1, Do016714.1, Do004585.1, Do026488.1, Do012130.1, Do005814.1, Do010828.1, Do025812.1,
Do016307.1, Do025329.1, Do011281.1, Do015264.1, Do024831.1, Do013265.1, Do011052.1, Do021654.1, Do008659.1, Do004837.1, Do007969.1, Do022115.1, Do018483.1, Do006053.1, Do019536.1, Do004902.1, Do018014.1, Do002489.1, Do012236.1, Do008519.1, Do022925.1, Do010903.1, Do025716.1, Do015606.1, Do003643.1,
Do002234.1, Do024239.1, Do012088.1, Do023617.1, Do011233.1, Do005022.1, Do020380.1, Do020148.1, Do007249.1, Do005271.1, Do012104.1, Do006954.1, Do025126.1, Do003022.1, Do013499.1, Do001833.1, Do018321.1, Do002306.1, Do006379.1, Do022990.1, Do012483.1, Do026469.1, Do006873.1, Do006943.1, Do016487.1,
Do008058.1, Do018288.1, Do022250.1, Do019534.1, Do027339.1, Do009005.1, Do012381.1, Do026144.1, Do012142.1, Do024669.1, Do019491.1, Do022692.1, Do015917.1, Do018974.1, Do005683.1, Do001672.1, Do022142.1, Do012643.1, Do024145.1, Do027354.1, Do005872.1, Do016617.1, Do002664.1, Do018298.1, Do024117.1,
Do001189.1, Do017435.1, Do002951.1, Do012830.1, Do002568.1, Do028195.1, Do000235.1, Do013788.1, Do016377.1, Do019039.1, Do014563.1, Do028149.1, Do014060.1, Do024758.1, Do012425.1, Do012544.1, Do003932.1, Do001871.1, Do017522.1, Do002850.1, Do024937.1, Do020600.1, Do011291.1, Do019153.1, Do018830.1,
Do017798.1, Do017647.1, Do018089.1, Do012187.1, Do020667.1, Do021820.1, Do013083.1, Do005550.1, Do014124.1, Do019368.1, Do010760.1, Do008135.1, Do001513.1, Do010118.1, Do025307.1, Do004481.1, Do011546.1, Do005865.1, Do022915.1, Do028332.1, Do006499.1, Do008748.1, Do020402.1, Do014444.1, Do000885.1,
Do004506.1, Do000884.1, Do008607.1, Do017730.1, Do017228.1, Do004457.1, Do008505.1, Do017814.1, Do001504.1, Do024068.1, Do017763.1, Do013857.1, Do021575.1, Do005260.1, Do019704.1, Do005777.1, Do001616.1, Do018259.1, Do022682.1, Do000223.1, Do003496.1, Do009859.1, Do017126.1, Do012990.1, Do001480.1,
Do023408.1, Do021445.1, Do008787.1, Do010124.1, Do000688.1, Do023341.1, Do012250.1, Do026052.1, Do002428.1, Do008994.1, Do009204.1, Do000712.1, Do022379.1, Do011302.1, Do011695.1, Do002571.1, Do018823.1, Do015187.1, Do019079.1, Do016079.1, Do011468.1, Do023370.1, Do020659.1, Do023614.1, Do010104.1,
Do004165.1, Do011757.1, Do018815.1, Do006679.1, Do000466.1, Do018224.1, Do012636.1, Do007954.1, Do009495.1, Do027826.1, Do009256.1, Do005632.1, Do013976.1, Do010078.1, Do015445.1, Do020105.1, Do027413.1, Do029193.1, Do017230.1, Do009037.1, Do022319.1, Do014711.1, Do014692.1, Do018629.1, Do025690.1,
Do027368.1, Do024164.1, Do018022.1, Do011383.1, Do003214.1, Do015711.1, Do023919.1, Do019894.1, Do024936.1, Do014225.1, Do025044.1, Do015822.1, Do004737.1, Do005178.1, Do019840.1, Do000495.1, Do013745.1, Do026234.1, Do008012.1, Do002289.1, Do026256.1, Do023224.1, Do001930.1, Do008433.1, Do017271.1,
Do002739.1, Do023613.1, Do016515.1, Do024752.1, Do004684.1, Do023181.1, Do006269.1, Do000570.1
